Organism: Cardamine hirsuta
Source: MapMan bin assignment (PLAZA 5.0)

Genes assigned to this bin (2):
- CARHR103760
- CARHR135360

MapMan bin: Protein biosynthesis > translation initiation > Pre-Initiation Complex (PIC) module > eIF2 Met-tRNA binding factor activity > eIF2 Met-tRNA binding factor complex > component eIF2-alpha
Identifier: 17.4.1.2.1.1
Parent bin: Protein biosynthesis > translation initiation > Pre-Initiation Complex (PIC) module > eIF2 Met-tRNA binding factor activity > eIF2 Met-tRNA binding factor complex
